Fatty acid oxidation in Weissella ceti NC36
Subsystem of AGORA2 Weissella ceti NC36, a genome-scale metabolic model of Weissella ceti NC36, version 2.01. It holds 8 reactions and 4 genes.

reaction | equation | compartment | EC | gene rule | PMID
acetyl-CoA C-acyltransferase (butanoyl-CoA) (r) | Acetyl-CoA + Butanoyl-CoA <-> 3-Oxohexanoyl-CoA + CoA | cytosol | 2.3.1.16 | WCNC_RS05480 or WCNC_RS05480 | -
acetyl-CoA C-acyltransferase (hexanoyl-CoA) (r) | Acetyl-CoA + Hexanoyl-CoA (n-C6:0CoA) <-> 3-Oxooctanoyl-CoA + CoA | cytosol | 2.3.1.16 | WCNC_RS05480 | -
acetyl-CoA C-acyltransferase (octanoyl-CoA) (r) | Acetyl-CoA + Octanoyl-CoA (n-C8:0CoA) <-> 3-Oxodecanoyl-CoA + CoA | cytosol | 2.3.1.16 | WCNC_RS05480 | -
acetyl-CoA C-acyltransferase (decanoyl-CoA) (r) | Acetyl-CoA + Decanoyl-CoA (n-C10:0CoA) <-> 3-Oxododecanoyl-CoA + CoA | cytosol | 2.3.1.16 | WCNC_RS05480 | -
acetyl-CoA C-acyltransferase (dodecanoyl-CoA) (r) | Acetyl-CoA + Dodecanoyl-CoA (n-C12:0CoA) <-> 3-Oxotetradecanoyl-CoA + CoA | cytosol | 2.3.1.16 | WCNC_RS05480 | -
acetyl-CoA C-acyltransferase (tetradecanoyl-CoA) (r) | Acetyl-CoA + Tetradecanoyl-CoA (n-C14:0CoA) <-> 3-oxopalmitoyl-CoA(4-) + CoA | cytosol | 2.3.1.16 | WCNC_RS05480 | -
Acetyl Coenzyme A Acp Transacylase | acyl carrier protein + Acetyl-CoA <-> Acetyl-ACP + CoA | cytosol | 2.3.1.38 | WCNC_RS05850 and WCNC_RS05875 | -
Malonyl Coenzyme A-Acp Transacylase | acyl carrier protein + Malonyl-CoA <-> CoA + Malonyl-[acyl-carrier protein] | cytosol | 2.3.1.85 | WCNC_RS05865 | -

Genes: WCNC_RS05480, WCNC_RS05850, WCNC_RS05875, WCNC_RS05865